# Protein biosynthesis > ribosome biogenesis > rRNA biosynthesis > rRNA transcription

Organism: Chenopodium quinoa
Source: MapMan bin assignment (MapMan store resource 546)

Protein biosynthesis > ribosome biogenesis > rRNA biosynthesis > rRNA transcription > regulatory protein (NOF1) (2):
aur62014975-ra aur62030665-ra

Protein biosynthesis > ribosome biogenesis > rRNA biosynthesis > rRNA transcription > regulatory protein (MAS2) (2):
- aur62003538-ra
- aur62017852-ra

Identifier: 17.1.1.1
Parent bin: Protein biosynthesis > ribosome biogenesis > rRNA biosynthesis
Child terms with annotated genes: Protein biosynthesis > ribosome biogenesis > rRNA biosynthesis > rRNA transcription > regulatory protein (NOF1) (2); Protein biosynthesis > ribosome biogenesis > rRNA biosynthesis > rRNA transcription > regulatory protein (MAS2) (2)
